# Protein biosynthesis > ribosome biogenesis > small ribosomal subunit (SSU) > SSU processome

Organism: Lupinus albus
Source: MapMan bin assignment (PLAZA 5.0)

Protein biosynthesis > ribosome biogenesis > small ribosomal subunit (SSU) > SSU processome > pre-40S ribosomal subunit nuclear assembly (29):
Lalb_Chr20g0109051 Lalb_Chr07g0182801 Lalb_Chr21g0313111 Lalb_Chr04g0248471 Lalb_Chr07g0177141 Lalb_Chr13g0291551 Lalb_Chr12g0201611 Lalb_Chr18g0046951 Lalb_Chr16g0377811 Lalb_Chr20g0112451 Lalb_Chr13g0297781 Lalb_Chr24g0394161 Lalb_Chr14g0368121 Lalb_Chr01g0018571 Lalb_Chr25g0284481 Lalb_Chr02g0143021 Lalb_Chr03g0030271 Lalb_Chr21g0316111 Lalb_Chr25g0284541 Lalb_Chr18g0059201 Lalb_Chr25g0280621 Lalb_Chr04g0251341 Lalb_Chr11g0073441 Lalb_Chr21g0316901 Lalb_Chr16g0389591
Lalb_Chr10g0105941 Lalb_Chr22g0355711 Lalb_Chr19g0134621 Lalb_Chr18g0057911

Protein biosynthesis > ribosome biogenesis > small ribosomal subunit (SSU) > SSU processome > pre-40S ribosomal subunit nuclear export (4):
Lalb_Chr03g0033831, Lalb_Chr08g0233091, Lalb_Chr15g0082451, Lalb_Chr20g0115311

Identifier: 17.1.3.2
Parent bin: Protein biosynthesis > ribosome biogenesis > small ribosomal subunit (SSU)
Child terms with annotated genes: Protein biosynthesis > ribosome biogenesis > small ribosomal subunit (SSU) > SSU processome > pre-40S ribosomal subunit nuclear assembly (29); Protein biosynthesis > ribosome biogenesis > small ribosomal subunit (SSU) > SSU processome > pre-40S ribosomal subunit nuclear export (4)
